Organism: Solanum lycopersicum
Source: MapMan bin assignment (PLAZA 5.0)

Genes assigned to this bin (1):
- LOC101247104 (PHD finger-like domain-containing protein 5A)

MapMan bin: RNA processing > pre-mRNA splicing > U2-type-intron-specific major spliceosome > U2 small nuclear ribonucleoprotein particle (snRNP) > pre-mRNA splicing factor (PHF5)
Identifier: 16.2.1.2.5
Parent bin: RNA processing > pre-mRNA splicing > U2-type-intron-specific major spliceosome > U2 small nuclear ribonucleoprotein particle (snRNP)
